Protoheme biosynthesis in Alkalihalophilus marmarensis DSM 21297

Class: Porphyrin-containing compound metabolism. Proteins placed by automatic annotation (unreviewed entries).

Member: coproporphyrinogen III oxidase (coproporphyrin-forming) (EC 1.3.3.15). Genes: A33I_03265 (U6SVQ5)
  coproporphyrinogen III + 3 O2 = coproporphyrin III + 3 H2O2 [RHEA:43436]
Member: coproporphyrin ferrochelatase (EC 4.99.1.9). Genes: cpfC (A33I_03260, U6STF0)
  Fe-coproporphyrin III + 2 H(+) = coproporphyrin III + Fe(2+) [RHEA:49572]
